AGORA2 Coprococcus eutactus ERR1022287: Histidine metabolism
Organism: Coprococcus eutactus ERR1022287
10 reactions and 10 genes.

1. ATP phosphoribosyltransferase (ATPPRT), EC 2.4.2.17
   ATP + 5-Phospho-alpha-D-ribose 1-diphosphate → Diphosphate + 1-(5-Phosphoribosyl)-ATP  (cytosol)
   Genes: ERR1022287.contigs.RAST.CDS.1810 or (unknown gene and ERR1022287.contigs.RAST.CDS.1809)
   MetaNetX MNXR68424

2. phosphoribosyl-ATP pyrophosphatase (PRATPP), EC 3.6.1.31
   H2O + 1-(5-Phosphoribosyl)-ATP → H+ + Diphosphate + 1-(5-Phosphoribosyl)-AMP  (cytosol)
   Genes: ERR1022287.contigs.RAST.CDS.1813 and ERR1022287.contigs.RAST.CDS.1813
   MetaNetX MNXR4426

3. phosphoribosyl-AMP cyclohydrolase (PRAMPC), EC 3.5.4.19
   H2O + 1-(5-Phosphoribosyl)-AMP → 1-(5-Phosphoribosyl)-5-[(5-phosphoribosylamino)methylideneamino]imidazole-4-carboxamide  (cytosol)
   Genes: ERR1022287.contigs.RAST.CDS.1813 and ERR1022287.contigs.RAST.CDS.1813
   MetaNetX MNXR4424

4. 1-(5-phosphoribosyl)-5-[(5-phosphoribosylamino)methylideneamino)imidazole-4-carboxamide isomerase (PRMICI), EC 5.3.1.16
   1-(5-Phosphoribosyl)-5-[(5-phosphoribosylamino)methylideneamino]imidazole-4-carboxamide ⇌ 5-[(5-phospho-1-deoxyribulos-1-ylamino)methylideneamino]-1-(5-phosphoribosyl)imidazole-4-carboxamide  (cytosol)
   Genes: ERR1022287.contigs.RAST.CDS.1813 or ERR1022287.contigs.RAST.CDS.2773
   MetaNetX MNXR4439

5. Imidazole-glycerol-3-phosphate synthase (IG3PS), EC 2.4.2.-
   L-glutamine + 5-[(5-phospho-1-deoxyribulos-1-ylamino)methylideneamino]-1-(5-phosphoribosyl)imidazole-4-carboxamide → 5-Amino-1-(5-Phospho-D-ribosyl)imidazole-4-carboxamide + D-erythro-1-(Imidazol-4-yl)glycerol 3-phosphate + L-glutamate + H+  (cytosol)
   Genes: ERR1022287.contigs.RAST.CDS.1718 and ERR1022287.contigs.RAST.CDS.1717
   MetaNetX MNXR31741

6. imidazoleglycerol-phosphate dehydratase (IGPDH), EC 4.2.1.19
   D-erythro-1-(Imidazol-4-yl)glycerol 3-phosphate → H2O + 3-(Imidazol-4-yl)-2-oxopropyl phosphate  (cytosol)
   Genes: ERR1022287.contigs.RAST.CDS.1812
   MetaNetX MNXR3090

7. Histidinol-phosphate aminotransferase (EC 2.6.1.9) (HSTPTr)
   2-Oxoglutarate + L-Histidinol phosphate ⇌ L-glutamate + 3-(Imidazol-4-yl)-2-oxopropyl phosphate  (cytosol)
   Genes: unknown gene and ERR1022287.contigs.RAST.CDS.2107
   MetaNetX MNXR31722

8. histidinol-phosphatase (HISTP), EC 3.1.3.15
   H2O + L-Histidinol phosphate → L-Histidinol + phosphate  (cytosol)
   Genes: ERR1022287.contigs.RAST.CDS.1942
   MetaNetX MNXR2969

9. L-histidinol:NAD+ oxidoreductase (HISTDOX)
   L-Histidinol + NAD+ ⇌ H+ + L-Histidinal + NADH  (cytosol)
   Genes: ERR1022287.contigs.RAST.CDS.1811
   MetaNetX MNXR58251

10. L-histidinal:NAD+ oxidoreductase (HISTLOX)
   H2O + L-Histidinal + NAD+ → 2 H+ + L-histidine + NADH  (cytosol)
   Genes: ERR1022287.contigs.RAST.CDS.1811
   MetaNetX MNXR59227

Genes: ERR1022287.contigs.RAST.CDS.1810, ERR1022287.contigs.RAST.CDS.1809, ERR1022287.contigs.RAST.CDS.1811, ERR1022287.contigs.RAST.CDS.1942, ERR1022287.contigs.RAST.CDS.2107, ERR1022287.contigs.RAST.CDS.1718, ERR1022287.contigs.RAST.CDS.1717, ERR1022287.contigs.RAST.CDS.1812, ERR1022287.contigs.RAST.CDS.1813, ERR1022287.contigs.RAST.CDS.2773